L-proline degradation into L-glutamate in Fusarium pseudocircinatum

Class: Amino-acid degradation. Proteins placed by automatic annotation (unreviewed entries).

Sub-pathway: L-glutamate from L-proline
Step 2 of 2: L-glutamate gamma-semialdehyde dehydrogenase (EC 1.2.1.88). Genes: FPCIR_12426 (A0A8H5KPA8), FPCIR_11951 (A0A8H5KSI6), FPCIR_5808 (A0A8H5P8W3), FPCIR_3573 (A0A8H5PIP5)
  L-glutamate 5-semialdehyde + NAD(+) + H2O = L-glutamate + NADH + 2 H(+) [RHEA:30235]
